Aminobenzoate degradation - Clostridium felsineum DSM 794
KEGG pathway cfb00627
Organism: Clostridium felsineum DSM 794 (Prokaryotes > Bacteria > Clostridia > Clostridium)
The steps and any description are KEGG's general ones. This genome's genes are matched to them by orthology.
Class: Metabolism > Xenobiotics biodegradation and metabolism

Reactions
  Benzoyl phosphate => Benzoate. Benzoyl phosphate + H2O <=> Benzoate + Orthophosphate (R01421, EC 3.6.1.7). Catalysed by acylphosphatase: acyP (CLFE_010850).
  Phenol => 4-Hydroxybenzoate. 4-Hydroxybenzoate <=> Phenol + CO2 (R01238, EC 4.1.1.61). Catalysed by vanillate/4-hydroxybenzoate decarboxylase subunit C: shdC (CLFE_026400); flavin prenyltransferase: ubiX (CLFE_026340); vanillate/4-hydroxybenzoate decarboxylase subunit D: bsdD (CLFE_026390).
  3-Hydroxy-5-oxohexanoate => 3-Hydroxy-5-oxohexanoyl-CoA. 3-Hydroxy-5-oxohexanoate + Acetyl-CoA <=> 3-Hydroxy-5-oxohexanoyl-CoA + Acetate (R07832, EC 2.8.3.8). Catalysed by acetate CoA/acetoacetate CoA-transferase alpha subunit: ctfA (CLFE_022480); acetate CoA/acetoacetate CoA-transferase beta subunit: ctfB (CLFE_022490).
